Sec pathway in Christiangramia forsetii KT0803

Genome GCF_000060345.1 (Bacteroidota); 6 of 9 orthologous groups present.

- SecA, Preprotein translocase subunit SecA (COG0653): GFO_RS02515 (WP_011708451.1, 1119 aa)
- SecE, Preprotein translocase subunit SecE (COG0690): GFO_RS11205 (WP_011710243.1, 65 aa)
- SecY, Preprotein translocase subunit SecY (COG0201): GFO_RS13285 (WP_011710676.1, 445 aa)
- Srp, Signal recognition particle GTPase Srp/Ffh (COG0541): GFO_RS13180 (WP_011710654.1, 442 aa)
- FtsY, Signal recognition particle GTPase FtsY (COG0552): GFO_RS10555 (WP_011710109.1, 317 aa)
- YidC, Membrane protein insertase Oxa1/YidC/SpoIIIJ (COG0706): GFO_RS10445 (WP_011710087.1, 616 aa)
Not found in this genome: SecB (COG1952), SecG (COG1314), Oxa1 (COG1422)
